mTOR signaling pathway - Amphimedon queenslandica (sponge)
KEGG pathway aqu04150
Organism: Amphimedon queenslandica (sponge) (Eukaryotes > Animals > other Metazoa > Poriferans)
The steps and any description are KEGG's general ones. This genome's genes are matched to them by orthology.
Class: Environmental Information Processing > Signal transduction

Interactions and regulation (reference wiring, genes placed by orthology)
* Key: -> activation, -| inhibition, => induced expression, =| repressed expression, --- binding, -+- dissociation, ..> indirect effect, -/- lost interaction, ... state change.
* 100635849 [MIOS] group (100635849 [MIOS], 100637159 [SEH1], 109582967 [WDR24], 100639097 [WDR59], 100632112 [SEC13], 100637811 [SEC13]) -| 105313646 [DEPDC5]/100634314 [NPRL2]/100638073 [NPRL3]
* 105313646 [DEPDC5]/100634314 [NPRL2]/100638073 [NPRL3] -| 100639569 [RRAGA_B]/100640326 [RRAGA_B]
* 100639569 [RRAGA_B]/100640326 [RRAGA_B] --- 100632161 [RRAGC_D]
* AMP -> 100642122 [PRKAA]
* 100642122 [PRKAA] -> the complex of 109586668 [TSC1]/100640651 [TSC2] + 100637758 [TBC1D7] (phosphorylation)
* 100642122 [PRKAA] -| 100633443 [MTOR] (phosphorylation)
* the complex of 109586668 [TSC1]/100640651 [TSC2] + 100637758 [TBC1D7] -| 100631568 [RHEB]
* 100631568 [RHEB] -> 100633443 [MTOR]
* 100633443 [MTOR] --- 100639934 [MLST8]; 105313112 [TELO2]; 100638632 [RAPTOR]; 105313526 [TTI1]/109583689 [TTI1]
* 100633443 [MTOR] -> 100634193 [CLIP1]; 100635939 [LPIN]; 100638046 [RPS6KB] (phosphorylation)
* 100633443 [MTOR] -| 100640446 [ULK2] (phosphorylation)
* 105313112 [TELO2] --- 105313526 [TTI1]/109583689 [TTI1]
* 100638046 [RPS6KB] -> 100636721 [EIF4B]; 100639922 [RP-S6e] (phosphorylation)
* the complex of 100632250 [STK11] + 100640286 [STRADA] + 100640607 [CAB39] -> 100642122 [PRKAA] (phosphorylation)
* 100633644 [ATPeV1A] group (100633644 [ATPeV1A], 100639470 [ATPeV1B], 100632048 [ATPeV1C], 100633082 [ATPeV1D], 100634675 [ATPeV1E], 100632045 [ATPeV1F], 100640963 [ATPeV1H]) -> 100635135 [LAMTOR1] group (100635135 [LAMTOR1], 100637402 [LAMTOR2], 100638286 [LAMTOR3], 100639884 [LAMTOR4], 100641611 [LAMTOR4], 100635904 [LAMTOR5])
* 100635135 [LAMTOR1] group -> the complex of 100639569 [RRAGA_B]/100640326 [RRAGA_B] + 100632161 [RRAGC_D]
* the complex of 100639569 [RRAGA_B]/100640326 [RRAGA_B] + 100632161 [RRAGC_D] -> 100633443 [MTOR]
* 100633556 [FLCN] -> the complex of 100639569 [RRAGA_B]/100640326 [RRAGA_B] + 100632161 [RRAGC_D]
* Wnt/WntB/100636289 [WNT11] -> the complex of FzdB/FzdA + Lrp5/6
* the complex of FzdB/FzdA + Lrp5/6 -> Dvl
* Dvl -| Gsk3
* Gsk3 -> the complex of 109586668 [TSC1]/100640651 [TSC2] + 100637758 [TBC1D7] (phosphorylation)
* FzdB/FzdA --- Lrp5/6
* 100640629 [DEPTOR] -| 100633443 [MTOR]
* 100633328 [GRB2]/105313222 [GRB2] -> 100632365 [SOS]/109589286 [SOS]
* 100632365 [SOS]/109589286 [SOS] -> 100637745 [KRAS]
* 100637745 [KRAS] -> 100640705 [BRAF]
* 100640705 [BRAF] -> 100638124 [MAP2K1] (phosphorylation)
* 100638124 [MAP2K1] -> 100632128 [ERK] (phosphorylation)
* 100632128 [ERK] -> 100634677 [RPS6KA] (phosphorylation)
* 100632128 [ERK] -| the complex of 109586668 [TSC1]/100640651 [TSC2] + 100637758 [TBC1D7] (phosphorylation)
* 100634677 [RPS6KA] -| the complex of 109586668 [TSC1]/100640651 [TSC2] + 100637758 [TBC1D7] (phosphorylation)
* 100640061 [PTEN] -| Phosphatidylinositol-3,4,5-trisphosphate (phosphorylation)
* Phosphatidylinositol-3,4,5-trisphosphate -> 100634673 [PDPK1]
* 100634673 [PDPK1] -> 100633427 [AKT] (phosphorylation)
* 100633427 [AKT] -| the complex of 109586668 [TSC1]/100640651 [TSC2] + 100637758 [TBC1D7] (phosphorylation)
* 100633443 [MTOR] --- 105313395 [RICTOR]
* 100633443 [MTOR] -> 100638003 [RHOA] group (100638003 [RHOA], 100638385 [RHOA], 100638452 [RHOA], 105312406 [RHOA]) (phosphorylation)
* 105313395 [RICTOR] --- 100641057 [MAPKAP1]; 100634930 [PRR5]
* 100640192 [PIK3CA_B_D] group (100640192 [PIK3CA_B_D], 100631575 [PIK3R1_2_3], 100634356 [PIK3R1_2_3], 100639472 [PIK3R1_2_3]) -> Phosphatidylinositol-3,4,5-trisphosphate
* 100640192 [PIK3CA_B_D] group -> 100633443 [MTOR] (phosphorylation)

Genes
* 100633644: V-type proton ATPase catalytic subunit A [K02145; EC 7.1.2.2]
* 100639470: V-type proton ATPase subunit B [K02147]
* 100632048: V-type proton ATPase subunit C 1-B-like [K02148]
* 100633082: V-type proton ATPase subunit D-like [K02149]
* 100634675: V-type proton ATPase subunit E 1-like [K02150]
* 100632045: V-type proton ATPase subunit F-like [K02151]
* 100640963: V-type proton ATPase subunit H-like [K02144]
* 100635135: ragulator complex protein LAMTOR1-like [K20397]
* 100637402: ragulator complex protein LAMTOR2-like [K20398]
* 100638286: ragulator complex protein LAMTOR3-A-like [K04370]
* 100639884: ragulator complex protein LAMTOR4 homolog [K20399]
* 100641611: ragulator complex protein LAMTOR4 homolog [K20399]
* 100635904: ragulator complex protein LAMTOR5-like [K16344]
* 100633556: folliculin-like [K09594]
* 100639569: ras-related GTP-binding protein A-like [K16185]
* 100640326: ras-related GTP-binding protein A-like [K16185]
* 100632161: ras-related GTP-binding protein C-like isoform X2 [K16186]
* 100631484: GATS-like protein 2 isoform X2 [K23081]
* 100635849: WD repeat-containing protein mio-A-like [K20407]
* 100637159: nucleoporin seh1-like [K14299]
* 109582967: WD repeat-containing protein 24-like [K20408]
* 100639097: WD repeat-containing protein 59-like [K20409]
* 100632112: protein SEC13 homolog [K14004]
* 100637811: protein SEC13 homolog [K14004]
* 105313646: DEP domain-containing protein 5-like [K20404]
* 100634314: nitrogen permease regulator 2-like protein isoform X1 [K20405]
* 100638073: nitrogen permease regulator 3-like protein [K20406]
* 100638632: regulatory-associated protein of mTOR-like [K07204]
* 100633443: serine/threonine-protein kinase mTOR-like [K07203; EC 2.7.11.1]
* 100640629: DEP domain-containing mTOR-interacting protein-like [K20402]
* 100639934: target of rapamycin complex subunit lst8-like isoform X1 [K08266]
* 105313112: telomere length regulation protein TEL2 homolog isoform X1 [K11137]
* 105313526: TELO2-interacting protein 1 homolog [K20403]
* 109583689: TELO2-interacting protein 1 homolog [K20403]
* 100634193: CAP-Gly domain-containing linker protein 1-like isoform X2 [K10421]
* 100635939: phosphatidate phosphatase LPIN1-like isoform X2 [K15728; EC 3.1.3.4]
* 100640446: serine/threonine-protein kinase ULK1-like [K08269; EC 2.7.11.1]
* 100634799: eukaryotic translation initiation factor 4E type 2-like [K03259]
* 100636944: uncharacterized protein LOC100636944 [K03259]
* 100639722: eukaryotic translation initiation factor 4E-like [K03259]
* 109580322: eukaryotic translation initiation factor 4E-1A-like [K03259]
* 100638046: ribosomal protein S6 kinase beta-2-like [K04688; EC 2.7.11.1]
* 100636721: eukaryotic translation initiation factor 4B-like isoform X1 [K03258]
* 100639922: 40S ribosomal protein S6-like [K02991]
* 100640286: STE20-related kinase adapter protein alpha-like [K08271]
* 100632250: serine/threonine-protein kinase STK11-like [K07298; EC 2.7.11.1]
* 100640607: calcium-binding protein 39-like [K08272]
* 100642122: 5'-AMP-activated protein kinase catalytic subunit alpha-2-like [K07198; EC 2.7.11.31]
* 109586668: hamartin-like [K07206]
* 100640651: tuberin-like isoform X1 [K07207]
* 100637758: TBC1 domain family member 7-like [K20396]
* 100631568: GTP-binding protein Rheb homolog [K07208]
* Wnt (100641115): protein Wnt-2 [K00408]
* WntB (100616534): wingless-type MMTV integration site family [K00572]
* 100636289: uncharacterized protein LOC100636289 [K01384]
* FzdB (100616533): frizzled precursor [K02375]
* FzdA (100616535): frizzled precursor [K02375]
* Lrp5/6 (100616084): low density lipoprotein receptor-related protein [K03068]
* Dvl (100616091): segment polarity protein dishevelled homolog [K02353]
* Gsk3 (100616537): glycogen synthase kinase 3 [K03083; EC 2.7.11.26]
* 100633328: growth factor receptor-bound protein 2-like [K04364]
* 105313222: protein enhancer of sevenless 2B-like [K04364]
* 100632365: son of sevenless homolog 1-like [K03099]
* 109589286: uncharacterized protein LOC109589286 isoform X1 [K03099]
* 100637745: GTPase HRas [K07827]
* 100640705: RAF proto-oncogene serine/threonine-protein kinase [K04365; EC 2.7.11.1]
* 100638124: dual specificity mitogen-activated protein kinase kinase 1-like [K04368; EC 2.7.12.2]
* 100632128: mitogen-activated protein kinase 1-like [K04371; EC 2.7.11.24]
* 100634677: ribosomal protein S6 kinase alpha-3 [K04373; EC 2.7.11.1]
* 100631575: phosphatidylinositol 3-kinase regulatory subunit gamma-like [K02649]
* 100634356: phosphatidylinositol 3-kinase regulatory subunit gamma-like [K02649]
* 100639472: uncharacterized protein LOC100639472 [K02649]
* 100640192: phosphatidylinositol 4,5-bisphosphate 3-kinase catalytic subunit alpha isoform-like [K00922; EC 2.7.1.153]
* 100640061: phosphatidylinositol 3,4,5-trisphosphate 3-phosphatase and dual-specificity protein phosphatase PTEN-like [K01110; EC 3.1.3.16, 3.1.3.48, 3.1.3.67]
* 100634673: 3-phosphoinositide-dependent protein kinase 1-like [K06276; EC 2.7.11.1]
* 100633427: rho-associated protein kinase 2-like [K04456; EC 2.7.11.1]
* 100641057: target of rapamycin complex 2 subunit MAPKAP1-like [K20410]
* 105313395: rapamycin-insensitive companion of mTOR-like [K08267]
* 100634930: proline-rich protein 5-like [K20411]
* 100638003: ras-like GTP-binding protein RHO [K04513]
* 100638385: ras-like GTP-binding protein RHO [K04513]
* 100638452: ras-like GTP-binding protein rhoA [K04513]
* 105312406: transforming protein RhoA-like [K04513]
